Regulon: Vang0057ss02050 targets
Species: Vigna angularis
Database: PlantRegMap
Method: promoter motif matches that lie in conserved elements or pass the FunTFBS conservation filter

Targets with a motif in a conserved element (16):
Vang02g10950, Vang04g03420, Vang04g01850, Vang09g06060, Vang06g05080, Vang02g14250, Vang01g02200, Vang02g03920, Vang11g05610, Vang11g08750, Vang0058ss00680, Vang05g10470, Vang02g10910, Vang02g07900, Vang06g05770, Vang04g01200
